Organism: Populus alba x Populus glandulosa

Receptors in cell-cell communication lists:
1. Pag.A10G000517.1.v3.1: listed by PlantPhoneDB; from orthologs
2. Pag.A10G000517.2.v3.1: listed by PlantPhoneDB; from orthologs
3. Pag.A14G000694.1.v3.1: listed by PlantPhoneDB; from orthologs
4. Pag.A14G000698.1.v3.1: listed by PlantPhoneDB; from orthologs
5. Pag.A14G000698.2.v3.1: listed by PlantPhoneDB; from orthologs
6. Pag.A14G000698.3.v3.1: listed by PlantPhoneDB; from orthologs
7. Pag.A14G001726.1.v3.1: listed by PlantPhoneDB; from orthologs
8. Pag.A14G001746.1.v3.1: listed by PlantPhoneDB; from orthologs
9. Pag.A18G001520.1.v3.1: listed by PlantPhoneDB; from orthologs
10. Pag.B10G000287.1.v3.1: listed by PlantPhoneDB; from orthologs
11. Pag.B10G000287.2.v3.1: listed by PlantPhoneDB; from orthologs
12. Pag.B14G000647.1.v3.1: listed by PlantPhoneDB; from orthologs
13. Pag.B14G000647.2.v3.1: listed by PlantPhoneDB; from orthologs
14. Pag.B14G000647.3.v3.1: listed by PlantPhoneDB; from orthologs
15. Pag.B14G000647.4.v3.1: listed by PlantPhoneDB; from orthologs
16. Pag.B14G001653.1.v3.1: listed by PlantPhoneDB; from orthologs

Ligand: Pag.A16G000818.2.v3.1